2650158.4 (emmamglass/ProbioticsAndWomensHealth): Chlorocyclohexane and chlorobenzene degradation
Organism: Bacteroides luhongzhouii
7 reactions and 6 genes.
The model file names no subsystems; reactions are grouped by the subsystem or pathway that their identifiers have in BiGG, VMH, KEGG or MetaCyc, so a group may be only a fragment of its pathway.
Gene identifiers with a prefix, such as llu:AKJ09_01258, appear to be sequence matches in KEGG and can belong to other species.

1. 4-carboxymethylenebut-2-en-4-olide lactonohydrolase, EC 3.1.1.45
   trans-4-Carboxymethylenebut-2-en-4-olide + H2O <=> Maleylacetate + H+  (cytosol)
   Genes: llu:AKJ09_01258 or thc:TCCBUS3UF1_17280 or dpg:DESPIGER_0862 or mzi:HWN40_06365

2. 4-Carboxymethylenebut-2-en-4-olide lactonohydrolase, EC 3.1.1.45
   4-Carboxymethylenebut-2-en-4-olide + H2O <=> H+ + Maleylacetate  (cytosol)
   Genes: llu:AKJ09_01258 or thc:TCCBUS3UF1_17280 or dpg:DESPIGER_0862 or mzi:HWN40_06365

3. 4-carboxymethylenebut-2-en-4-olide lactonohydrolase, EC 3.1.1.45
   2,5-Dichloro-carboxymethylenebut-2-en-4-olide + H2O => 2,5-Dichloro-4-oxohex-2-enedioate + H+  (cytosol)
   Genes: llu:AKJ09_01258 or thc:TCCBUS3UF1_17280 or dpg:DESPIGER_0862 or mzi:HWN40_06365

4. 2,3,5-trichlorodienelactone lactonohydrolase, EC 3.1.1.45
   2,3,5-Trichlorodienelactone + H2O => 2,3,5-Trichloromaleylacetate + H+  (cytosol)
   Genes: llu:AKJ09_01258 or thc:TCCBUS3UF1_17280 or dpg:DESPIGER_0862 or mzi:HWN40_06365

5. rxn03706, EC 1.13.11.2
   4-Chlorocatechol + O2 => 5-Chloro-2-hydroxymuconic semialdehyde + H+  (cytosol)
   Genes: sdj:NCTC13534_00262

6. rxn03691, EC 5.5.1.1
   3-Chloro-cis,cis-muconate + H+ <=> Protoanemonin + CO2 + Cl-  (cytosol)
   Genes: rha:RHA1_ro02372

7. Protoanemonin lactonohydrolase, EC 3.1.1.45
   Protoanemonin + H2O <=> cis-Acetylacrylate + H+  (cytosol)
   Genes: llu:AKJ09_01258 or thc:TCCBUS3UF1_17280 or dpg:DESPIGER_0862 or mzi:HWN40_06365

Genes: llu:AKJ09_01258, thc:TCCBUS3UF1_17280, dpg:DESPIGER_0862, mzi:HWN40_06365, sdj:NCTC13534_00262, rha:RHA1_ro02372